MapMan bin: Cell wall organisation > pectin > rhamnogalacturonan II > biosynthesis > 2-keto-3-deoxymanno-octulosonic acid (KDO) biosynthesis > CMP-KDO synthetase
Species: Capsicum annuum
Database: MapMan bin assignment (PLAZA 5.0)
Identifier: 21.3.3.1.2.3
Parent bin: Cell wall organisation > pectin > rhamnogalacturonan II > biosynthesis > 2-keto-3-deoxymanno-octulosonic acid (KDO) biosynthesis

Genes assigned to this bin (2):
- CAN.G1110.56
- CAN.G162.63
